Cell cycle organisation > mitosis and meiosis > sister chromatid separation > cohesin establishment > cohesin cofactor (PDS5)
Glycine max, MapMan bin assignment (PLAZA 5.0)

Identifier: 13.3.4.3.2
Parent bin: Cell cycle organisation > mitosis and meiosis > sister chromatid separation > cohesin establishment

Genes assigned to this bin (14):
B12, LOC100527580, LOC100775397, LOC100777822, LOC100781036, LOC100790092, LOC100797685, LOC100797921, LOC100809147, LOC100812058, LOC100816692, LOC100818050, LOC102661422, LOC102665410
